Peptidoglycan biosynthesis in Sneathiella litorea

Class: Cell wall biogenesis. Proteins placed by automatic annotation (unreviewed entries).

Member: D-alanine--D-alanine ligase (EC 6.3.2.4). Genes: ddl (GQE98_17710, A0A6L8WBW7)
  2 D-alanine + ATP = D-alanyl-D-alanine + ADP + phosphate + H(+) [RHEA:11224]
Member: UDP-N-acetylmuramate dehydrogenase (EC 1.3.1.98). Genes: murB (GQE98_17715, A0A6L8WDP0)
  UDP-N-acetyl-alpha-D-muramate + NADP(+) = UDP-N-acetyl-3-O-(1-carboxyvinyl)-alpha-D-glucosamine + NADPH + H(+) [RHEA:12248]
Member: UDP-N-acetylmuramoyl-L-alanine--D-glutamate ligase (EC 6.3.2.9). Genes: murD (GQE98_17735, A0A6L8WB87)
  UDP-N-acetyl-alpha-D-muramoyl-L-alanine + D-glutamate + ATP = UDP-N-acetyl-alpha-D-muramoyl-L-alanyl-D-glutamate + ADP + phosphate + H(+) [RHEA:16429]
Member: UDP-N-acetylglucosamine 1-carboxyvinyltransferase (EC 2.5.1.7). Genes: murA (GQE98_12410, A0A6L8WBC8)
  phosphoenolpyruvate + UDP-N-acetyl-alpha-D-glucosamine = UDP-N-acetyl-3-O-(1-carboxyvinyl)-alpha-D-glucosamine + phosphate [RHEA:18681]
Member: UDP-N-acetylmuramate--L-alanine ligase (EC 6.3.2.8). Genes: murC (GQE98_17720, A0A6L8WDR6)
  UDP-N-acetyl-alpha-D-muramate + L-alanine + ATP = UDP-N-acetyl-alpha-D-muramoyl-L-alanine + ADP + phosphate + H(+) [RHEA:23372]
Member: UDP-N-acetylmuramoyl-L-alanyl-D-glutamate--2,6-diaminopimelate ligase (EC 6.3.2.13). Genes: murE (GQE98_17750, A0A6L8WCR2)
  UDP-N-acetyl-alpha-D-muramoyl-L-alanyl-D-glutamate + meso-2,6-diaminopimelate + ATP = UDP-N-acetyl-alpha-D-muramoyl-L-alanyl-gamma-D-glutamyl-meso-2,6-diaminopimelate + ADP + phosphate + H(+) [RHEA:23676]
Member: peptidoglycan glycosyltransferase (EC 2.4.99.28). Genes: GQE98_03810 (A0A6L8W3T7), GQE98_06900 (A0A6L8W750), rodA (GQE98_15570, A0A6L8WD34)
  [GlcNAc-(1->4)-Mur2Ac(oyl-L-Ala-gamma-D-Glu-L-Lys-D-Ala-D-Ala)](n)-di-trans,octa-cis-undecaprenyl diphosphate + beta-D-GlcNAc-(1->4)-Mur2Ac(oyl-L-Ala-gamma-D-Glu-L-Lys-D-Ala-D-Ala)-di-trans,octa-cis-undecaprenyl diphosphate = [GlcNAc-(1->4)-Mur2Ac(oyl-L-Ala-gamma-D-Glu-L-Lys-D-Ala-D-Ala)](n+1)-di-trans,octa-cis-undecaprenyl diphosphate + di-trans,octa-cis-undecaprenyl diphosphate + H(+) [RHEA:23708]
Member: UDP-N-acetylmuramoyl-tripeptide--D-alanyl-D-alanine ligase (EC 6.3.2.10). Genes: murF (GQE98_17745, A0A6L8WBN4)
  D-alanyl-D-alanine + UDP-N-acetyl-alpha-D-muramoyl-L-alanyl-gamma-D-glutamyl-meso-2,6-diaminopimelate + ATP = UDP-N-acetyl-alpha-D-muramoyl-L-alanyl-gamma-D-glutamyl-meso-2,6-diaminopimeloyl-D-alanyl-D-alanine + ADP + phosphate + H(+) [RHEA:28374]
Member: phospho-N-acetylmuramoyl-pentapeptide-transferase (EC 2.7.8.13). Genes: mraY (GQE98_17740, A0A6L8WEB7)
  UDP-N-acetyl-alpha-D-muramoyl-L-alanyl-gamma-D-glutamyl-meso-2,6-diaminopimeloyl-D-alanyl-D-alanine + di-trans,octa-cis-undecaprenyl phosphate = di-trans,octa-cis-undecaprenyl diphospho-N-acetyl-alpha-D-muramoyl-L-alanyl-D-glutamyl-meso-2,6-diaminopimeloyl-D-alanyl-D-alanine + UMP [RHEA:28386]
Member: undecaprenyldiphospho-muramoylpentapeptide beta-N-acetylglucosaminyltransferase (EC 2.4.1.227). Genes: murG (GQE98_17725, A0A6L8WCI9)
  di-trans,octa-cis-undecaprenyl diphospho-N-acetyl-alpha-D-muramoyl-L-alanyl-D-glutamyl-meso-2,6-diaminopimeloyl-D-alanyl-D-alanine + UDP-N-acetyl-alpha-D-glucosamine = di-trans,octa-cis-undecaprenyl diphospho-[N-acetyl-alpha-D-glucosaminyl-(1->4)]-N-acetyl-alpha-D-muramoyl-L-alanyl-D-glutamyl-meso-2,6-diaminopimeloyl-D-alanyl-D-alanine + UDP + H(+) [RHEA:31227]
Other members. Genes: murJ (GQE98_02880, A0A6L8W3G4), GQE98_01465 (A0A6L8W408), GQE98_07260 (A0A6L8W7C7), GQE98_14860 (A0A6L8W9U8), GQE98_13135 (A0A6L8WA12)
